# Abcd2
Organism: Mus musculus (translated from human by orthology)
Identifier: Q61285
Protein name: ATP-binding cassette sub-family D member 2

Regulation collected from pathway and interaction resources:
Ppara (Peroxisome proliferator-activated receptor alpha) induces transcription of Abcd2 [ExTRI, GEREDB, NTNU.Curated, TFactS; PMID 11422379, 14654352, 17686565]
Ar (Androgen receptor) regulates transcription of Abcd2 [HTRIdb; PMID 20610535]
Foxp3 (Forkhead box protein P3) regulates transcription of Abcd2 [HTRIdb; PMID 20554955]
Tcf7l2 induces transcription of Abcd2 [NTNU.Curated; PMID 23437103]
Binding partners, no direction known: Abcd1 [HINT, HPRD, Lit-BM-17; PMID 10551832, 24658140]; Pex19 [HINT, HPRD, Lit-BM-17, SPIKE; PMID 10704444, 10777694, 11883941, 17145710]